XMP biosynthesis via salvage pathway in Mesorhizobium neociceri

Class: Purine metabolism. Proteins placed by automatic annotation (unreviewed entries).

Sub-pathway: XMP from xanthine
Step 1 of 1: xanthine phosphoribosyltransferase (EC 2.4.2.22); hypoxanthine phosphoribosyltransferase (EC 2.4.2.8). Genes: gpt (H0241_30910, A0A838BDH7)
  XMP + diphosphate = xanthine + 5-phospho-alpha-D-ribose 1-diphosphate [RHEA:10800]
  IMP + diphosphate = hypoxanthine + 5-phospho-alpha-D-ribose 1-diphosphate [RHEA:17973]
  GMP + diphosphate = guanine + 5-phospho-alpha-D-ribose 1-diphosphate [RHEA:25424]
